Dimethylallyl diphosphate biosynthesis in Propioniciclava flava

Class: Isoprenoid biosynthesis. Proteins placed by automatic annotation (unreviewed entries).

Sub-pathway: dimethylallyl diphosphate from (2E)-4-hydroxy-3-methylbutenyl diphosphate
Step 1 of 1: 4-hydroxy-3-methylbut-2-enyl diphosphate reductase (EC 1.17.7.4). Genes: ispH (C1706_12540, A0A4Q2EDR1)
  dimethylallyl diphosphate + 2 oxidized [2Fe-2S]-[ferredoxin] + H2O = (2E)-4-hydroxy-3-methylbut-2-enyl diphosphate + 2 reduced [2Fe-2S]-[ferredoxin] + 2 H(+) [RHEA:24825]
  isopentenyl diphosphate + 2 oxidized [2Fe-2S]-[ferredoxin] + H2O = (2E)-4-hydroxy-3-methylbut-2-enyl diphosphate + 2 reduced [2Fe-2S]-[ferredoxin] + 2 H(+) [RHEA:24488]

Sub-pathway: dimethylallyl diphosphate from isopentenyl diphosphate
Step 1 of 1: isopentenyl-diphosphate Delta-isomerase (EC 5.3.3.2). Genes: idi (C1706_13665, A0A4Q2ECK2)
  isopentenyl diphosphate = dimethylallyl diphosphate [RHEA:23284]
